Organism: Coffea canephora
Source: MapMan bin assignment (PLAZA 5.0)

Genes assigned to this bin (1):
- Cc00_g10950

MapMan bin: RNA biosynthesis > RNA polymerase II-dependent transcription > transcription co-activation > MEDIATOR complex > other components > component MED26
Identifier: 15.3.4.4.5.2
Parent bin: RNA biosynthesis > RNA polymerase II-dependent transcription > transcription co-activation > MEDIATOR complex > other components
